Proline degradation in Lichenicola cladoniae PAMC 26569

Genome GCF_013201075.1 (Alphaproteobacteria); 2 of 2 orthologous groups present.

- AdhE, Succinate-semialdehyde dehydrogenase (COG1012; EC 1.2.1.16): HN018_RS02340 (WP_171836769.1, 466 aa), HN018_RS07665 (WP_171834929.1, 519 aa), HN018_RS16945 (WP_171832972.1, 519 aa), HN018_RS18115 (WP_204259573.1, 493 aa), HN018_RS18795 (WP_171835094.1, 480 aa), HN018_RS20345 (WP_171833757.1, 506 aa), HN018_RS20455 (WP_171833775.1, 497 aa), HN018_RS22960 (WP_171836236.1, 454 aa), HN018_RS23050 (WP_171836251.1, 455 aa), HN018_RS24575 (WP_171837783.1, 459 aa), HN018_RS27600 (WP_171836862.1, 483 aa), HN018_RS27605 (WP_171836863.1, 487 aa)
- PutA, Proline dehydrogenase (COG0506; EC 1.5.5.2): HN018_RS12860 (WP_171836306.1, 1213 aa)
